EMBL GEMs Alteribacillus persepolensis DSM 21632: Butanoate metabolism
Organism: Alteribacillus persepolensis DSM 21632
4 reactions and 3 genes.
The model file names no subsystems; reactions are grouped by the subsystem or pathway that their identifiers have in BiGG, VMH, KEGG or MetaCyc, so a group may be only a fragment of its pathway.

1. R R  butanediol dehydrogenase (BTDD_RR), EC 1.1.1.4
   NAD+ + R R 2 3 Butanediol ⇌ H+ + NADH + R Acetoin  (cytosol)
   Genes: WP_091276668.1

2. Butyrate kinase (BUTKr), EC 2.7.2.7
   ATP + Butyrate (n-C4:0) → ADP + Butanoyl phosphate  (cytosol)

3. Phosphate butyryltransferase (PBUTT), EC 2.3.1.19
   Butanoyl-CoA + Phosphate ⇌ CoA + Butanoyl phosphate  (cytosol)
   Genes: WP_091274111.1

4. HCO3 equilibration reaction (HCO3E), EC 4.2.1.1
   CO2 + H2O ⇌ H+ + Bicarbonate  (cytosol)
   Genes: WP_091273000.1 (can also be spontaneous)

Genes: WP_091276668.1, WP_091273000.1, WP_091274111.1